# OB12G25520 targets

Organism: Oryza brachyantha
Source: PlantRegMap
Method: promoter motif matches that lie in conserved elements or pass the FunTFBS conservation filter

Targets with a functional binding site (FunTFBS) (8):
EPlOBRG00000001008, OB01G16650, OB06G18380, OB06G27690, OB06G28390, OB09G12490, OB10G25450, OB12G25120

Targets with a motif in a conserved element (29):
EPlOBRG00000001658, OB01G16330, OB01G21260, OB01G21710, OB01G40380, OB01G52280, OB03G14900, OB03G25780, OB03G41760, OB03G46500, OB04G21590, OB04G34430, OB05G28980, OB05G32130, OB05G34120, OB06G23400, OB06G33460, OB07G13090, OB07G14030, OB07G18900, OB08G14670, OB08G16850, OB08G20830, OB08G26230, OB08G27430,
OB09G14780, OB09G15380, OB10G15610, OB12G18380
